Carbohydrate-active enzymes of one genome, by CAZy family (locus or protein name [GenBank protein]).
Glycoside Hydrolases (GH) in 64 proteins; GlycosylTransferases (GT) in 46 proteins; Polysaccharide Lyases (PL) in 1 proteins; Carbohydrate Esterases (CE) in 5 proteins; Carbohydrate-Binding Modules (CBM) in 14 proteins

GH1
  HJW71_11345 [QJM42282.1]
  HJW71_08095 (AscB) [QJM41707.1]
  HJW71_06815 [QJM41472.1]
  HJW71_17155 [QJM43352.1]
  HJW71_04255 [QJM40994.1]
  HJW71_04685 [QJM41072.1]
  HJW71_05630 [QJM41254.1]
  HJW71_05715 [QJM41271.1]
GH2
  HJW71_27030 (LacZ) [QJM45369.1]
  HJW71_13185 [QJM42621.1]
GH3
  HJW71_08130 (BglX) [QJM41714.1]
  HJW71_15785 (NagZ) [QJM43103.1]
GH4
  HJW71_14675 [QJM42898.1]
  HJW71_24055 [QJM44603.1]
  HJW71_15060 [QJM42971.1]
  HJW71_23305 [QJM44467.1]
  HJW71_12760 [QJM42542.1]
  HJW71_00510 [QJM40291.1]
  HJW71_00105 [QJM40223.1]
GH5+CBM35
  HJW71_05625 [QJM41253.1]
GH8
  HJW71_01250 (BcsZ) [QJM40432.1]
  HJW71_01210 [QJM40425.1]
GH13
  HJW71_08965 (AmyA) [QJM41860.1]
  HJW71_23295 (TreC) [QJM44465.1]
  HJW71_11980 [QJM42403.1]
  HJW71_00970 [QJM40379.1]
GH18
  HJW71_15230 [QJM43005.1]
GH23
  HJW71_22115 (SltY) [QJM44259.1]
  HJW71_24365 [QJM44662.1]
  HJW71_09585 (EmtA) [QJM41970.1]
  HJW71_03895 (MltC) [QJM40926.1]
  HJW71_06515 (MltF) [QJM41413.1]
GH23+CBM50+CBM50
  HJW71_20860 (MltD) [QJM44030.1]
GH24
  HJW71_19285 [QJM43733.1]
  HJW71_03370 [QJM40833.1]
GH31
  HJW71_17130 [QJM43347.1]
  HJW71_00500 (YicI) [QJM40289.1]
GH32
  HJW71_04625 [QJM45001.1]
  HJW71_18980 [QJM43677.1]
GH36
  HJW71_25600 [QJM44879.1]
GH37
  HJW71_09595 [QJM41972.1]
  HJW71_01315 (TreF) [QJM40443.1]
GH42
  HJW71_19735 [QJM43817.1]
  HJW71_23515 [QJM44507.1]
GH43
  HJW71_21450 [QJM44131.1]
GH43+CBM91
  HJW71_22875 [QJM44394.1]
  HJW71_03780 [QJM40906.1]
GH53
  HJW71_19740 [QJM43818.1]
GH77
  HJW71_01735 (MalQ) [QJM40525.1]
GH102
  HJW71_05040 (MltA) [QJM41141.1]
GH103
  HJW71_05805 (MltB) [QJM41289.1]
GH105
  HJW71_09130 [QJM41885.1]
GH108
  HJW71_14455 [QJM42860.1]
GH186
  HJW71_16000 (MdoG) [QJM43140.1]
  HJW71_11435 [QJM42300.1]
GHnc
  HJW71_14730 [QJM42909.1]
  HJW71_27395 [QJM45426.1]
  HJW71_00975 [QJM40380.1]
  HJW71_15830 (YceG) [QJM43111.1]
GT2
  HJW71_08540 [QJM41792.1]
  HJW71_01240 (BcsA) [QJM44971.1]
  HJW71_15995 (MdoH) [QJM43139.1]
  HJW71_08455 [QJM41775.1]
  HJW71_08550 [QJM41794.1]
  HJW71_23995 (PgaC) [QJM44591.1]
  HJW71_08560 [QJM41796.1]
  HJW71_01190 (BcsA) [QJM40421.1]
  HJW71_00810 [QJM40349.1]
  HJW71_00735 [QJM40334.1]
  HJW71_00745 [QJM40336.1]
  HJW71_01430 (ArnC) [QJM40465.1]
GT4
  HJW71_08475 [QJM41779.1]
  HJW71_08545 [QJM41793.1]
  HJW71_16400 [QJM43208.1]
  HJW71_08440 [QJM41772.1]
  HJW71_00755 [QJM40338.1]
  HJW71_00750 [QJM40337.1]
GT4+GT2
  HJW71_22895 [QJM44397.1]
GT5
  HJW71_01685 (GlgA) [QJM40515.1]
GT9
  HJW71_15335 [QJM45113.1]
  HJW71_00790 (RfaF) [QJM40345.1]
  HJW71_00770 [QJM40341.1]
  HJW71_00785 (RfaC) [QJM40344.1]
  HJW71_00760 (RfaQ) [QJM40339.1]
GT19
  HJW71_21015 (LpxB) [QJM44054.1]
GT20
  HJW71_09115 (OtsA) [QJM41882.1]
GT26
  HJW71_25135 (RffM) [QJM44794.1]
GT28
  HJW71_21550 (MurG) [QJM44151.1]
GT30
  HJW71_00740 (WaaA) [QJM40335.1]
GT35
  HJW71_01730 (MalP) [QJM40524.1]
  HJW71_01690 (GlgP) [QJM40516.1]
GT51
  HJW71_21170 (MrcB) [QJM44085.1]
  HJW71_06680 (PbpC) [QJM41445.1]
  HJW71_02570 (MtgA) [QJM40686.1]
  HJW71_01830 (MrcA) [QJM40544.1]
GT56
  HJW71_25145 [QJM44796.1]
GT73
  HJW71_00780 [QJM40343.1]
GT83
  HJW71_01445 (ArnT) [QJM40468.1]
GT111+GT8
  HJW71_08530 [QJM41790.1]
GT119
  HJW71_21555 (FtsW) [QJM44152.1]
  HJW71_18100 (MrdB) [QJM43512.1]
GT120
  HJW71_25140 (WzyE) [QJM44795.1]
GT121
  HJW71_00775 [QJM40342.1]
PL22
  HJW71_04590 [QJM41055.1]
CE4
  HJW71_12235 (PuuE) [QJM42449.1]
CE4+GH153
  HJW71_23990 (PgaB) [QJM44590.1]
CE8
  HJW71_17465 [QJM43413.1]
CE9
  HJW71_17940 (NagA) [QJM43490.1]
CE11
  HJW71_21520 (LpxC) [QJM44145.1]
CBM34+GH13
  HJW71_20225 (MalZ) [QJM43912.1]
CBM41+CBM48+GH13
  HJW71_21190 (PulA) [QJM44088.1]
CBM48+GH13
  HJW71_01670 (GlgB) [QJM40512.1]
  HJW71_01675 (GlgX) [QJM40513.1]
CBM50
  HJW71_09785 [QJM42005.1]
  HJW71_12590 (LysM) [QJM42513.1]
  HJW71_09220 (MepM) [QJM41903.1]
  HJW71_04330 [QJM41008.1]
  HJW71_05365 (NlpD) [QJM41202.1]

This is Klebsiella pneumoniae A16KP0119.